Vesicle trafficking > post-Golgi trafficking > vesicle tethering > TRAPP-II complex-specific components
Cenchrus purpureus, MapMan bin assignment (PLAZA 5.0)

Identifier: 22.3.4.6
Parent bin: Vesicle trafficking > post-Golgi trafficking > vesicle tethering
Child terms with annotated genes: Vesicle trafficking > post-Golgi trafficking > vesicle tethering > TRAPP-II complex-specific components > component TRS120/VAN4 (2); Vesicle trafficking > post-Golgi trafficking > vesicle tethering > TRAPP-II complex-specific components > component TRS130/CLUB (3); Vesicle trafficking > post-Golgi trafficking > vesicle tethering > TRAPP-II complex-specific components > component TRAPPC2L (2); Vesicle trafficking > post-Golgi trafficking > vesicle tethering > TRAPP-II complex-specific components > component TRAPPC13 (4); Vesicle trafficking > post-Golgi trafficking > vesicle tethering > TRAPP-II complex-specific components > plant-specific component TRIPP (3)

Vesicle trafficking > post-Golgi trafficking > vesicle tethering > TRAPP-II complex-specific components > component TRS120/VAN4 (2):
GWHGAORA062230, GWHGAORA022367

Vesicle trafficking > post-Golgi trafficking > vesicle tethering > TRAPP-II complex-specific components > component TRS130/CLUB (3):
GWHGAORA053129 GWHGAORA016858 GWHGAORA016831

Vesicle trafficking > post-Golgi trafficking > vesicle tethering > TRAPP-II complex-specific components > component TRAPPC2L (2):
GWHGAORA007383, GWHGAORA048424

Vesicle trafficking > post-Golgi trafficking > vesicle tethering > TRAPP-II complex-specific components > component TRAPPC13 (4):
GWHGAORA052136, GWHGAORA052138, GWHGAORA052105, GWHGAORA018482

Vesicle trafficking > post-Golgi trafficking > vesicle tethering > TRAPP-II complex-specific components > plant-specific component TRIPP (3):
- GWHGAORA013672
- GWHGAORA013680
- GWHGAORA035324
